Pathway: Selenocompound metabolism - Rhizobium gallicum bv. gallicum
KEGG pathway rga00450
Organism: Rhizobium gallicum bv. gallicum (Prokaryotes > Bacteria > Alphaproteobacteria > Rhizobium)
Derived from the reference map by orthology, which does not show that the pathway is active here.
Class: Metabolism > Metabolism of other amino acids

Reactions:
  L-Selenocysteine => L-Alanine + Hydrogen selenide. L-Selenocysteine + Reduced acceptor <=> Hydrogen selenide + L-Alanine + Acceptor (R03599, EC 4.4.1.16). Catalysed by cysteine desulfurase / selenocysteine lyase: csd (RGR602_CH02053).
  Selenate => Adenylyl selenate. ATP + Selenate <=> Diphosphate + Adenylyl selenate (R04929, EC 2.7.7.4). Catalysed by bifunctional enzyme CysN/CysC: nodQ (RGR602_PB00224); sulfate adenylyltransferase subunit 1: cysN (RGR602_CH01053); sulfate adenylyltransferase subunit 2: cysD (RGR602_CH01054), nodP (RGR602_PB00223).
  L-Selenocystathionine => Selenohomocysteine. L-Selenocystathionine + H2O <=> Selenohomocysteine + Ammonia + Pyruvate (R04941, EC 4.4.1.13). Catalysed by cysteine-S-conjugate beta-lyase: metC-1 (RGR602_CH01787), metC-2 (RGR602_PC00194).
  Selenohomocysteine => L-Selenomethionine. Selenohomocysteine + 5-Methyltetrahydropteroyltri-L-glutamate <=> L-Selenomethionine + Tetrahydropteroyltri-L-glutamate (R09365, EC 2.1.1.13). Catalysed by 5-methyltetrahydrofolate--homocysteine methyltransferase: metH (RGR602_CH02556).
  L-Selenomethionine => Methaneselenol. L-Selenomethionine + H2O <=> Methaneselenol + Ammonia + 2-Oxobutanoate (R04770, EC 4.4.1.11). Catalysed by methionine-gamma-lyase: mdeA (RGR602_CH00598).
  L-Selenomethionine => Selenomethionyl-tRNA(Met). ATP + L-Selenomethionine + tRNA(Met) <=> AMP + Diphosphate + Selenomethionyl-tRNA(Met) (R04773, EC 6.1.1.10). Catalysed by methionyl-tRNA synthetase: metG (RGR602_CH01929).
  Selenite => Hydrogen selenide. Hydrogen selenide + 3 NADP+ + 3 H2O <=> Selenite + 3 NADPH + 5 H+ (R03596, EC 1.8.1.9). Catalysed by thioredoxin reductase (NADPH): trxB (RGR602_CH02620).
  Methylselenic acid => Methaneselenol. 2 NADPH + 2 H+ + Methylselenic acid <=> 2 NADP+ + 2 H2O + Methaneselenol (R09372, EC 1.8.1.9). Catalysed by thioredoxin reductase (NADPH): trxB.
